Lipid IV(A) biosynthesis in Pseudazoarcus pumilus

Class: Glycolipid biosynthesis. Proteins placed by automatic annotation (unreviewed entries).

Sub-pathway: lipid IV(A) from (3R)-3-hydroxytetradecanoyl-[acyl-carrier-protein] and UDP-N-acetyl-alpha-D-glucosamine
Step 1 of 6: acyl-[acyl-carrier-protein]--UDP-N-acetylglucosamine O-acyltransferase (EC 2.3.1.129). Genes: lpxA (C0099_07500, A0A2I6S6D0)
  a (3R)-hydroxyacyl-[ACP] + UDP-N-acetyl-alpha-D-glucosamine = a UDP-3-O-[(3R)-3-hydroxyacyl]-N-acetyl-alpha-D-glucosamine + holo-[ACP] [RHEA:67812]
Step 2 of 6: UDP-3-O-acyl-N-acetylglucosamine deacetylase (EC 3.5.1.108). Genes: lpxC (C0099_12240, A0A2I6S8M9)
  a UDP-3-O-[(3R)-3-hydroxyacyl]-N-acetyl-alpha-D-glucosamine + H2O = a UDP-3-O-[(3R)-3-hydroxyacyl]-alpha-D-glucosamine + acetate [RHEA:67816]
Step 4 of 6: UDP-2,3-diacylglucosamine diphosphatase (EC 3.6.1.54). Genes: lpxH (C0099_07240, A0A2I6S668)
  UDP-2-N,3-O-bis[(3R)-3-hydroxytetradecanoyl]-alpha-D-glucosamine + H2O = 2-N,3-O-bis[(3R)-3-hydroxytetradecanoyl]-alpha-D-glucosaminyl 1-phosphate + UMP + 2 H(+) [RHEA:25213]
Step 6 of 6: tetraacyldisaccharide 4'-kinase (EC 2.7.1.130). Genes: lpxK (C0099_05325, A0A2I6S591)
  a lipid A disaccharide + ATP = a lipid IVA + ADP + H(+) [RHEA:67840]
